MapMan bin: Vesicle trafficking > post-Golgi trafficking > vesicle tethering > RAB5-RAB7-dependent pathway > small GTPase (RAB5)
Species: Vanilla planifolia
Database: MapMan bin assignment (PLAZA 5.0)
Identifier: 22.3.4.5.1
Parent bin: Vesicle trafficking > post-Golgi trafficking > vesicle tethering > RAB5-RAB7-dependent pathway

Genes assigned to this bin (5):
HPP92_022585, HPP92_007300, HPP92_025999, HPP92_018657, HPP92_025989
